EMBL GEMs Enterococcus hermanniensis DSM 17122: Folate biosynthesis
Organism: Enterococcus hermanniensis DSM 17122
3 reactions.
The model file names no subsystems; reactions are grouped by the subsystem or pathway that their identifiers have in BiGG, VMH, KEGG or MetaCyc, so a group may be only a fragment of its pathway.

1. Dihydroneopterin aldolase
   Dihydroneopterin => Glycolaldehyde + 2 Amino 4 hydroxy 6 hydroxymethyl 7 8 dihydropteridine  (cytosol)

2. Dihydropteroate synthase
   4-Aminobenzoate + 2 Amino 4 hydroxy 6 hydroxymethyl 7 8 dihydropteridine => Dihydropteroate + H2O  (cytosol)

3. PABB, EC 2.6.1.85
   Chorismate + Ammonium => 4-amino-4-deoxychorismate + H2O  (cytosol)